Organism: Chara braunii
Source: MapMan bin assignment (PLAZA 5.0)

Genes assigned to this bin (3):
- CBR_g50634
- CBR_g21163
- CBR_g49550

MapMan bin: Protein biosynthesis > ribosome biogenesis > large ribosomal subunit (LSU) > LSU proteome > component RPL7
Identifier: 17.1.2.1.5
Parent bin: Protein biosynthesis > ribosome biogenesis > large ribosomal subunit (LSU) > LSU proteome
